MapMan bin: Nucleotide metabolism > purines > ribonucleotide (RN) anabolism
Species: Ostreococcus lucimarinus
Database: MapMan bin assignment (Mercator4 X4, Ensembl Plants 39)
Identifier: 6.1.1
Parent bin: Nucleotide metabolism > purines
Child terms with annotated genes: Nucleotide metabolism > purines > ribonucleotide (RN) anabolism > phosphoribosyldiphosphate 5-amidotransferase (1); Nucleotide metabolism > purines > ribonucleotide (RN) anabolism > glycinamide RN synthetase (1); Nucleotide metabolism > purines > ribonucleotide (RN) anabolism > glycinamide RN transformylase (1); Nucleotide metabolism > purines > ribonucleotide (RN) anabolism > formylglycinamidine RN synthase (1); Nucleotide metabolism > purines > ribonucleotide (RN) anabolism > aminoimidazole RN carboxylase (1); Nucleotide metabolism > purines > ribonucleotide (RN) anabolism > N-succinyl 5-aminoimidazole-4-carboxamide RN synthase (1); Nucleotide metabolism > purines > ribonucleotide (RN) anabolism > adenylosuccinate lyase (1); Nucleotide metabolism > purines > ribonucleotide (RN) anabolism > bifunctional 5-aminoimidazole-4-carboxamide RN transformylase and IMP cyclohydrolase (1); Nucleotide metabolism > purines > ribonucleotide (RN) anabolism > adenylosuccinate synthase (1); Nucleotide metabolism > purines > ribonucleotide (RN) anabolism > GMP synthase (1)

Nucleotide metabolism > purines > ribonucleotide (RN) anabolism > phosphoribosyldiphosphate 5-amidotransferase (1):
OSTLU_19754

Nucleotide metabolism > purines > ribonucleotide (RN) anabolism > glycinamide RN synthetase (1):
- OSTLU_39441 (predicted protein)

Nucleotide metabolism > purines > ribonucleotide (RN) anabolism > glycinamide RN transformylase (1):
OSTLU_6266

Nucleotide metabolism > purines > ribonucleotide (RN) anabolism > formylglycinamidine RN synthase (1):
OSTLU_41441

Nucleotide metabolism > purines > ribonucleotide (RN) anabolism > aminoimidazole RN carboxylase (1):
OSTLU_33376

Nucleotide metabolism > purines > ribonucleotide (RN) anabolism > N-succinyl 5-aminoimidazole-4-carboxamide RN synthase (1):
- OSTLU_43686 (hypothetical protein)

Nucleotide metabolism > purines > ribonucleotide (RN) anabolism > adenylosuccinate lyase (1):
- OSTLU_29392 (hypothetical protein)

Nucleotide metabolism > purines > ribonucleotide (RN) anabolism > bifunctional 5-aminoimidazole-4-carboxamide RN transformylase and IMP cyclohydrolase (1):
OSTLU_14033

Nucleotide metabolism > purines > ribonucleotide (RN) anabolism > adenylosuccinate synthase (1):
OSTLU_19549

Nucleotide metabolism > purines > ribonucleotide (RN) anabolism > GMP synthase (1):
OSTLU_27778
